A KEGG organism pathway
Organism: Xanthomonas prunicola (Prokaryotes > Bacteria > other Gammaproteobacteria > Xanthomonas)
Derived from the reference map by orthology, which does not show that the pathway is active here.

Reaction sequence 1:
1) Acetyl-[acyl-carrier protein] + Malonyl-[acyl-carrier protein] => Acetoacetyl-[acp]. Acetyl-[acyl-carrier protein] + Malonyl-[acyl-carrier protein] <=> Acetoacetyl-[acp] + CO2 + Acyl-carrier protein (R04355, EC 2.3.1.179, 2.3.1.41). Catalysed by 3-oxoacyl-[acyl-carrier-protein] synthase I: MUG10_11680, fabB (MUG10_13810); 3-oxoacyl-[acyl-carrier-protein] synthase II: fabF (MUG10_04220).
2) Acetoacetyl-[acp] <=> (3R)-3-Hydroxybutanoyl-[acyl-carrier protein]. (3R)-3-Hydroxybutanoyl-[acyl-carrier protein] + NADP+ <=> Acetoacetyl-[acp] + NADPH + H+ (R04533, EC 1.1.1.100). Catalysed by 3-oxoacyl-[acyl-carrier protein] reductase: MUG10_08345, fabG (MUG10_11650), fabG (MUG10_04230).
3) (3R)-3-Hydroxybutanoyl-[acyl-carrier protein] <=> But-2-enoyl-[acyl-carrier protein]. (3R)-3-Hydroxybutanoyl-[acyl-carrier protein] <=> But-2-enoyl-[acyl-carrier protein] + H2O (R04428, EC 4.2.1.59). Catalysed by 3-hydroxyacyl-[acyl-carrier protein] dehydratase / trans-2-decenoyl-[acyl-carrier protein] isomerase: fabA (MUG10_13815); 3-hydroxyacyl-[acyl-carrier-protein] dehydratase: fabZ (MUG10_02655).
4) But-2-enoyl-[acyl-carrier protein] <=> Butyryl-[acp]. Butyryl-[acp] + NAD+ <=> But-2-enoyl-[acyl-carrier protein] + NADH + H+ (R04429, EC 1.3.1.9). Catalysed by enoyl-[acyl-carrier protein] reductase / trans-2-enoyl-CoA reductase (NAD+): MUG10_09725.
5) Butyryl-[acp] + Malonyl-[acyl-carrier protein] => 3-Oxohexanoyl-[acp]. Butyryl-[acp] + Malonyl-[acyl-carrier protein] <=> 3-Oxohexanoyl-[acp] + CO2 + Acyl-carrier protein (R04952, EC 2.3.1.179, 2.3.1.41). Catalysed by 3-oxoacyl-[acyl-carrier-protein] synthase I: MUG10_11680, fabB; 3-oxoacyl-[acyl-carrier-protein] synthase II: fabF.
6) 3-Oxohexanoyl-[acp] <=> (3R)-3-Hydroxyhexanoyl-[acyl-carrier protein]. (3R)-3-Hydroxyhexanoyl-[acyl-carrier protein] + NADP+ <=> 3-Oxohexanoyl-[acp] + NADPH + H+ (R04953, EC 1.1.1.100). Catalysed by 3-oxoacyl-[acyl-carrier protein] reductase: MUG10_08345, fabG.
7) (3R)-3-Hydroxyhexanoyl-[acyl-carrier protein] <=> trans-Hex-2-enoyl-[acp]. (3R)-3-Hydroxyhexanoyl-[acyl-carrier protein] <=> trans-Hex-2-enoyl-[acp] + H2O (R04954, EC 4.2.1.59). Catalysed by 3-hydroxyacyl-[acyl-carrier protein] dehydratase / trans-2-decenoyl-[acyl-carrier protein] isomerase: fabA; 3-hydroxyacyl-[acyl-carrier-protein] dehydratase: fabZ.
8) trans-Hex-2-enoyl-[acp] <=> Hexanoyl-[acp]. Hexanoyl-[acp] + NAD+ <=> trans-Hex-2-enoyl-[acp] + NADH + H+ (R04955, EC 1.3.1.9). Catalysed by enoyl-[acyl-carrier protein] reductase / trans-2-enoyl-CoA reductase (NAD+): MUG10_09725.
9) Hexanoyl-[acp] + Malonyl-[acyl-carrier protein] => 3-Oxooctanoyl-[acp]. Hexanoyl-[acp] + Malonyl-[acyl-carrier protein] <=> 3-Oxooctanoyl-[acp] + CO2 + Acyl-carrier protein (R04957, EC 2.3.1.179, 2.3.1.41). Catalysed by 3-oxoacyl-[acyl-carrier-protein] synthase I: MUG10_11680, fabB; 3-oxoacyl-[acyl-carrier-protein] synthase II: fabF.
10) 3-Oxooctanoyl-[acp] <=> (3R)-3-Hydroxyoctanoyl-[acyl-carrier protein]. (3R)-3-Hydroxyoctanoyl-[acyl-carrier protein] + NADP+ <=> 3-Oxooctanoyl-[acp] + NADPH + H+ (R04536, EC 1.1.1.100). Catalysed by 3-oxoacyl-[acyl-carrier protein] reductase: MUG10_08345, fabG.
11) (3R)-3-Hydroxyoctanoyl-[acyl-carrier protein] <=> trans-Oct-2-enoyl-[acp]. (3R)-3-Hydroxyoctanoyl-[acyl-carrier protein] <=> trans-Oct-2-enoyl-[acp] + H2O (R04537, EC 4.2.1.59). Catalysed by 3-hydroxyacyl-[acyl-carrier protein] dehydratase / trans-2-decenoyl-[acyl-carrier protein] isomerase: fabA; 3-hydroxyacyl-[acyl-carrier-protein] dehydratase: fabZ.
12) trans-Oct-2-enoyl-[acp] <=> Octanoyl-[acp]. Octanoyl-[acp] + NAD+ <=> trans-Oct-2-enoyl-[acp] + NADH + H+ (R04958, EC 1.3.1.9). Catalysed by enoyl-[acyl-carrier protein] reductase / trans-2-enoyl-CoA reductase (NAD+): MUG10_09725.
13) Octanoyl-[acp] + Malonyl-[acyl-carrier protein] => 3-Oxodecanoyl-[acp]. Octanoyl-[acp] + Malonyl-[acyl-carrier protein] <=> 3-Oxodecanoyl-[acp] + CO2 + Acyl-carrier protein (R04960, EC 2.3.1.179, 2.3.1.41). Catalysed by 3-oxoacyl-[acyl-carrier-protein] synthase I: MUG10_11680, fabB; 3-oxoacyl-[acyl-carrier-protein] synthase II: fabF.
14) 3-Oxodecanoyl-[acp] <=> (3R)-3-Hydroxydecanoyl-[acyl-carrier protein]. (3R)-3-Hydroxydecanoyl-[acyl-carrier protein] + NADP+ <=> 3-Oxodecanoyl-[acp] + NADPH (R04534, EC 1.1.1.100). Catalysed by 3-oxoacyl-[acyl-carrier protein] reductase: MUG10_08345, fabG.
15) (3R)-3-Hydroxydecanoyl-[acyl-carrier protein] <=> trans-Dec-2-enoyl-[acp]. (3R)-3-Hydroxydecanoyl-[acyl-carrier protein] <=> trans-Dec-2-enoyl-[acp] + H2O (R04535, EC 4.2.1.59). Catalysed by 3-hydroxyacyl-[acyl-carrier protein] dehydratase / trans-2-decenoyl-[acyl-carrier protein] isomerase: fabA; 3-hydroxyacyl-[acyl-carrier-protein] dehydratase: fabZ.
16) trans-Dec-2-enoyl-[acp] <=> Decanoyl-[acp]. Decanoyl-[acp] + NAD+ <=> trans-Dec-2-enoyl-[acp] + NADH + H+ (R04961, EC 1.3.1.9). Catalysed by enoyl-[acyl-carrier protein] reductase / trans-2-enoyl-CoA reductase (NAD+): MUG10_09725.
17) Decanoyl-[acp] + Malonyl-[acyl-carrier protein] => 3-Oxododecanoyl-[acp]. Decanoyl-[acp] + Malonyl-[acyl-carrier protein] <=> 3-Oxododecanoyl-[acp] + CO2 + Acyl-carrier protein (R04963, EC 2.3.1.179, 2.3.1.41). Catalysed by 3-oxoacyl-[acyl-carrier-protein] synthase I: MUG10_11680, fabB; 3-oxoacyl-[acyl-carrier-protein] synthase II: fabF.
18) 3-Oxododecanoyl-[acp] <=> (3R)-3-Hydroxydodecanoyl-[acyl-carrier protein]. (3R)-3-Hydroxydodecanoyl-[acyl-carrier protein] + NADP+ <=> 3-Oxododecanoyl-[acp] + NADPH + H+ (R04964, EC 1.1.1.100). Catalysed by 3-oxoacyl-[acyl-carrier protein] reductase: MUG10_08345, fabG.
19) (3R)-3-Hydroxydodecanoyl-[acyl-carrier protein] <=> trans-Dodec-2-enoyl-[acp]. (3R)-3-Hydroxydodecanoyl-[acyl-carrier protein] <=> trans-Dodec-2-enoyl-[acp] + H2O (R04965, EC 4.2.1.59). Catalysed by 3-hydroxyacyl-[acyl-carrier protein] dehydratase / trans-2-decenoyl-[acyl-carrier protein] isomerase: fabA; 3-hydroxyacyl-[acyl-carrier-protein] dehydratase: fabZ.
20) trans-Dodec-2-enoyl-[acp] <=> Dodecanoyl-[acyl-carrier protein]. Dodecanoyl-[acyl-carrier protein] + NAD+ <=> trans-Dodec-2-enoyl-[acp] + NADH + H+ (R04724, EC 1.3.1.9). Catalysed by enoyl-[acyl-carrier protein] reductase / trans-2-enoyl-CoA reductase (NAD+): MUG10_09725.
21) Dodecanoyl-[acyl-carrier protein] + Malonyl-[acyl-carrier protein] => 3-Oxotetradecanoyl-[acp]. Dodecanoyl-[acyl-carrier protein] + Malonyl-[acyl-carrier protein] <=> 3-Oxotetradecanoyl-[acp] + CO2 + Acyl-carrier protein (R04726, EC 2.3.1.179, 2.3.1.41). Catalysed by 3-oxoacyl-[acyl-carrier-protein] synthase I: MUG10_11680, fabB; 3-oxoacyl-[acyl-carrier-protein] synthase II: fabF.
22) 3-Oxotetradecanoyl-[acp] <=> (3R)-3-Hydroxytetradecanoyl-[acyl-carrier protein]. (3R)-3-Hydroxytetradecanoyl-[acyl-carrier protein] + NADP+ <=> 3-Oxotetradecanoyl-[acp] + NADPH + H+ (R04566, EC 1.1.1.100). Catalysed by 3-oxoacyl-[acyl-carrier protein] reductase: MUG10_08345, fabG.
23) (3R)-3-Hydroxytetradecanoyl-[acyl-carrier protein] <=> trans-Tetradec-2-enoyl-[acp]. (3R)-3-Hydroxytetradecanoyl-[acyl-carrier protein] <=> trans-Tetradec-2-enoyl-[acp] + H2O (R04568, EC 4.2.1.59). Catalysed by 3-hydroxyacyl-[acyl-carrier protein] dehydratase / trans-2-decenoyl-[acyl-carrier protein] isomerase: fabA; 3-hydroxyacyl-[acyl-carrier-protein] dehydratase: fabZ.
24) trans-Tetradec-2-enoyl-[acp] <=> Tetradecanoyl-[acp]. Tetradecanoyl-[acp] + NAD+ <=> trans-Tetradec-2-enoyl-[acp] + NADH + H+ (R04966, EC 1.3.1.9). Catalysed by enoyl-[acyl-carrier protein] reductase / trans-2-enoyl-CoA reductase (NAD+): MUG10_09725.
25) Tetradecanoyl-[acp] + Malonyl-[acyl-carrier protein] => 3-Oxohexadecanoyl-[acp]. Tetradecanoyl-[acp] + Malonyl-[acyl-carrier protein] <=> 3-Oxohexadecanoyl-[acp] + CO2 + Acyl-carrier protein (R04968, EC 2.3.1.179, 2.3.1.41). Catalysed by 3-oxoacyl-[acyl-carrier-protein] synthase I: MUG10_11680, fabB; 3-oxoacyl-[acyl-carrier-protein] synthase II: fabF.
26) 3-Oxohexadecanoyl-[acp] <=> (3R)-3-Hydroxypalmitoyl-[acyl-carrier protein]. (3R)-3-Hydroxypalmitoyl-[acyl-carrier protein] + NADP+ <=> 3-Oxohexadecanoyl-[acp] + NADPH + H+ (R04543, EC 1.1.1.100). Catalysed by 3-oxoacyl-[acyl-carrier protein] reductase: MUG10_08345, fabG.
27) (3R)-3-Hydroxypalmitoyl-[acyl-carrier protein] <=> trans-Hexadec-2-enoyl-[acp]. (3R)-3-Hydroxypalmitoyl-[acyl-carrier protein] <=> trans-Hexadec-2-enoyl-[acp] + H2O (R04544, EC 4.2.1.59). Catalysed by 3-hydroxyacyl-[acyl-carrier protein] dehydratase / trans-2-decenoyl-[acyl-carrier protein] isomerase: fabA; 3-hydroxyacyl-[acyl-carrier-protein] dehydratase: fabZ.
28) trans-Hexadec-2-enoyl-[acp] <=> Hexadecanoyl-[acp]. Hexadecanoyl-[acp] + NAD+ <=> trans-Hexadec-2-enoyl-[acp] + NADH + H+ (R04969, EC 1.3.1.9). Catalysed by enoyl-[acyl-carrier protein] reductase / trans-2-enoyl-CoA reductase (NAD+): MUG10_09725.

Reaction sequence 2 (genes listed for only part of it):
1) Acetyl-CoA <=> Malonyl-CoA. ATP + Acetyl-CoA + HCO3- <=> ADP + Orthophosphate + Malonyl-CoA (R00742, EC 6.4.1.2). Catalysed by acetyl-CoA carboxylase, biotin carboxylase subunit: accC (MUG10_07655); acetyl-CoA carboxylase carboxyl transferase subunit alpha: MUG10_02680; acetyl-CoA carboxylase carboxyl transferase subunit beta: accD (MUG10_18315); acetyl-CoA carboxylase biotin carboxyl carrier protein: accB (MUG10_07645).
2) Malonyl-CoA => Malonyl-[acyl-carrier protein]. Malonyl-CoA + Acyl-carrier protein <=> CoA + Malonyl-[acyl-carrier protein] (R01626, EC 2.3.1.39). Catalysed by [acyl-carrier-protein] S-malonyltransferase: fabD (MUG10_04235), mdcH (MUG10_07440).
3) From the substrate of step 1: Acetyl-CoA => Acetyl-[acyl-carrier protein]. Reaction R01624. No gene is listed for this step.
4) Acetyl-[acyl-carrier protein] + Malonyl-[acyl-carrier protein] => Acetoacetyl-[acp]. Reaction R04355 (MUG10_11680, fabB, fabF), as in step 1 of reaction sequence 1.
Alternative to steps 3-4: Acetyl-CoA + Malonyl-[acyl-carrier protein] => Acetoacetyl-[acp]. Acetyl-CoA + Malonyl-[acyl-carrier protein] <=> Acetoacetyl-[acp] + CoA + CO2 (R10707, EC 2.3.1.180). Catalysed by 3-oxoacyl-[acyl-carrier-protein] synthase III: MUG10_18795, MUG10_22120, MUG10_04245.

Further reactions:
Hexadecanoic acid => Palmitoyl-CoA. ATP + Hexadecanoic acid + CoA <=> AMP + Palmitoyl-CoA + Diphosphate (R01280, EC 6.2.1.3). Catalysed by long-chain-fatty-acid---CoA ligase: MUG10_22565.
Acyl-[acyl-carrier protein] + Malonyl-[acyl-carrier protein] => 3-Oxoacyl-[acyl-carrier protein]. Acyl-[acyl-carrier protein] + Malonyl-[acyl-carrier protein] <=> 3-Oxoacyl-[acyl-carrier protein] + CO2 + Acyl-carrier protein (R02768, EC 2.3.1.179, 2.3.1.41). Catalysed by 3-oxoacyl-[acyl-carrier-protein] synthase I: MUG10_11680, fabB; 3-oxoacyl-[acyl-carrier-protein] synthase II: fabF.
3-Oxoacyl-[acyl-carrier protein] <=> (3R)-3-Hydroxyacyl-[acyl-carrier protein]. (3R)-3-Hydroxyacyl-[acyl-carrier protein] + NADP+ <=> 3-Oxoacyl-[acyl-carrier protein] + NADPH + H+ (R02767, EC 1.1.1.100). Catalysed by 3-oxoacyl-[acyl-carrier protein] reductase: MUG10_08345, fabG.
(3R)-3-Hydroxyacyl-[acyl-carrier protein] <=> trans-2,3-Dehydroacyl-[acyl-carrier protein]. (3R)-3-Hydroxyacyl-[acyl-carrier protein] <=> trans-2,3-Dehydroacyl-[acyl-carrier protein] + H2O (R10208, EC 4.2.1.59). Catalysed by 3-hydroxyacyl-[acyl-carrier protein] dehydratase / trans-2-decenoyl-[acyl-carrier protein] isomerase: fabA; 3-hydroxyacyl-[acyl-carrier-protein] dehydratase: fabZ.
trans-2,3-Dehydroacyl-[acyl-carrier protein] <=> Acyl-[acyl-carrier protein]. Acyl-[acyl-carrier protein] + NAD+ <=> trans-2,3-Dehydroacyl-[acyl-carrier protein] + NADH + H+ (R01403, EC 1.3.1.9). Catalysed by enoyl-[acyl-carrier protein] reductase / trans-2-enoyl-CoA reductase (NAD+): MUG10_09725.
Hexadecanoyl-[acp] + Malonyl-[acyl-carrier protein] => 3-Oxostearoyl-[acp]. Hexadecanoyl-[acp] + Malonyl-[acyl-carrier protein] <=> 3-Oxostearoyl-[acp] + Acyl-carrier protein + CO2 (R07762, EC 2.3.1.179, 2.3.1.41). Catalysed by 3-oxoacyl-[acyl-carrier-protein] synthase I: MUG10_11680, fabB; 3-oxoacyl-[acyl-carrier-protein] synthase II: fabF.
3-Oxostearoyl-[acp] <=> (3R)-3-Hydroxyoctadecanoyl-[acyl-carrier protein]. 3-Oxostearoyl-[acp] + NADPH + H+ <=> (3R)-3-Hydroxyoctadecanoyl-[acyl-carrier protein] + NADP+ (R07763, EC 1.1.1.100). Catalysed by 3-oxoacyl-[acyl-carrier protein] reductase: MUG10_08345, fabG.
(3R)-3-Hydroxyoctadecanoyl-[acyl-carrier protein] <=> (2E)-Octadecenoyl-[acp]. (3R)-3-Hydroxyoctadecanoyl-[acyl-carrier protein] <=> (2E)-Octadecenoyl-[acp] + H2O (R07764, EC 2.3.1.-, 4.2.1.-). Catalysed by 3-hydroxyacyl-[acyl-carrier-protein] dehydratase: fabZ.
trans-Dec-2-enoyl-[acp] <=> cis-Dec-3-enoyl-[acp] (R07639, EC 5.3.3.14). Catalysed by 3-hydroxyacyl-[acyl-carrier protein] dehydratase / trans-2-decenoyl-[acyl-carrier protein] isomerase: fabA.
Long-chain fatty acid => Long-chain acyl-CoA. ATP + Long-chain fatty acid + CoA <=> AMP + Diphosphate + Long-chain acyl-CoA (R00390, EC 6.2.1.3). Catalysed by long-chain-fatty-acid---CoA ligase: MUG10_22565.

Other genes on the map:
xanC (MUG10_11610): xanthomonadin biosynthesis acyl carrier protein XanC [K02078]
acpP (MUG10_04225): acyl carrier protein [K02078]

Name of this pathway: Fatty acid biosynthesis - Xanthomonas prunicola
KEGG pathway xpr00061
Class: Metabolism > Lipid metabolism

Modules complete in this genome:
beta-Oxidation, acyl-CoA synthesis (M00086)
Fatty acid biosynthesis, initiation (M00082)
Fatty acid biosynthesis, elongation (M00083)
